DNA replication in Bifidobacterium eulemuris

Class: Genetic information processing. Proteins placed by automatic annotation (unreviewed entries).

Member: ribonucleoside-diphosphate reductase (EC 1.17.4.1). Genes: nrdF (BE0216_08700, A0A261G0J4), nrdE (BE0216_08705, A0A261G197)
  a 2'-deoxyribonucleoside 5'-diphosphate + [thioredoxin]-disulfide + H2O = a ribonucleoside 5'-diphosphate + [thioredoxin]-dithiol [RHEA:23252]
